Flagellar assembly - Sedimentisphaera cyanobacteriorum L21-RPul-D3
KEGG pathway pbu02040
Organism: Sedimentisphaera cyanobacteriorum L21-RPul-D3 (Prokaryotes > Bacteria > Planctomycetota > Sedimentisphaera)
The steps and any description are KEGG's general ones. This genome's genes are matched to them by orthology.
Class: Cellular Processes > Cell motility

Genes:
- rpoD (L21SP3_01709): RNA polymerase sigma factor RpoD [K03086]
- sigA (L21SP3_01946): Sigma-A [K03086]
- rpoN1 (L21SP3_02002): RNA polymerase sigma-54 factor 1 [K03092]
